# Polyamine metabolism > putrescine biosynthesis > plastidial/nuclear pathway > N-carbamoylputrescine amidohydrolase

Organism: Zea mays
Source: MapMan bin assignment (MapMan store resource 537)

Genes assigned to this bin (1):
- LOC100282130 (uncharacterized LOC100282130)

Identifier: 8.1.1.3
Parent bin: Polyamine metabolism > putrescine biosynthesis > plastidial/nuclear pathway
